Lipoprotein biosynthesis (diacylglyceryl transfer) in Corynebacterium imitans

Class: Protein modification. Proteins placed by automatic annotation (unreviewed entries).

Member: phosphatidylglycerol--prolipoprotein diacylglyceryl transferase (EC 2.5.1.145). Genes: lgt (CIMIT_07910, A0A076NNL1)
  L-cysteinyl-[prolipoprotein] + a 1,2-diacyl-sn-glycero-3-phospho-(1'-sn-glycerol) = an S-1,2-diacyl-sn-glyceryl-L-cysteinyl-[prolipoprotein] + sn-glycerol 1-phosphate + H(+) [RHEA:56712]
